NAD/NADH phosphorylation and dephosphorylation

Organism: Oryza glaberrima
Source: OglaberrimaCyc enzyme list, placed on PMN pathways by enzyme name (computationally predicted pathway/genome database)

Steps:
1. NAD+ + NADPH <=> NADH + NADP+ (EC 1.6.1.2, 1.6.1.1, 1.6.1.3; PYRNUTRANSHYDROGEN-RXN)
   no enzyme is linked to this step in the database
   follows step 3
2. NAD+ + ATP => H+ + NADP+ + ADP (EC 2.7.1, 2.7.1.23; NAD-KIN-RXN)
   enzyme: NAD kinase, encoded by ORGLA11G0051300, ORGLA09G0048100, ORGLA05G0128600
   follows step 3
3. NADP+ + H2O => NAD+ + phosphate (EC 3.1.3.108; RXN-5822; location: periplasm (sensu Gram-negative Bacteria), cytosol)
   no enzyme is linked to this step in the database
   follows step 1
4. 4 H+ [out] + NAD+ [in] + a ubiquinol <=> 5 H+ [in] + NADH [in] + a ubiquinone (EC 7.1.1.2; NADH-DEHYDROG-A-RXN; location: inner membrane (sensu Gram-negative Bacteria))
   enzyme: NADH:ubiquinone oxidoreductase (H+-transporting), encoded by ORGLA06G0290900, ORGLA06G0271500, ORGLA06G0271600, ORGLA06G0271700, ORGLA06G0259200, ORGLA06G0259300, ORGLA06G0259400, ORGLA06G0261800, ORGLA06G0262300, ORGLA06G0268200, ORGLA06G0270800, ORGLA06G0270900, ORGLA06G0271200, ORGLA02G0356200, ORGLA03G0394100, ORGLA03G0394200, ORGLA03G0394300, ORGLA03G0394600, ORGLA03G0395500, ORGLA03G0398100, ORGLA03G0398200, ORGLA12G0034000, ORGLA12G0040100, ORGLA11G0131300, ORGLA10G0146900, ORGLA10G0149700, ORGLA03G0328600, ORGLA09G0163600, ORGLA10G0002100, ORGLA09G0112600, ORGLA09G0118800, ORGLA03G0276500, ORGLA03G0272600, ORGLA09G0023800, ORGLA08G0173700, ORGLA03G0201000, ORGLA08G0187200, ORGLA08G0189400, ORGLA08G0136600, ORGLA07G0184800, ORGLA07G0186400, ORGLA07G0188200, ORGLA03G0065000, ORGLA07G0155700, ORGLA07G0094600, ORGLA07G0094700, ORGLA07G0094800, ORGLA03G0021600, ORGLA02G0325100, ORGLA06G0249900, ORGLA06G0250000, ORGLA06G0250100, ORGLA06G0241900, ORGLA06G0242000, ORGLA06G0206600, ORGLA02G0165000, ORGLA02G0128900, ORGLA06G0113700, ORGLA06G0113800, ORGLA01G0380500, ORGLA01G0380700, ORGLA05G0194100, ORGLA05G0179000, ORGLA01G0239400, ORGLA01G0244700, ORGLA12G0189500, ORGLA11G0192900, ORGLA11G0193000, ORGLA11G0195500, ORGLA11G0196600, ORGLA11G0196900, ORGLA11G0197000, ORGLA11G0197100, ORGLA10G0154800, ORGLA10G0154900, ORGLA10G0158400, ORGLA10G0159500, ORGLA10G0159800, ORGLA10G0159900, ORGLA10G0160000, ORGLA08G0202800, ORGLA08G0204800, ORGLA08G0204900, ORGLA08G0207100, ORGLA08G0208100, ORGLA08G0208400, ORGLA08G0208500, ORGLA08G0208600
   enzyme: NADH:ubiquinone oxidoreductase, encoded by ORGLA11G0034700, ORGLA08G0020200, ORGLA07G0152800, ORGLA06G0208500, ORGLA06G0068400, ORGLA01G0298900, ORGLA05G0102100
5. NADH + ATP => H+ + NADPH + ADP (EC 2.7.1, 2.7.1.86; NADH-KINASE-RXN)
   no enzyme is linked to this step in the database
   follows step 6
6. NADPH + H2O => NADH + phosphate (EC 3.1.3; RXN-7703)
   no enzyme is linked to this step in the database
   follows step 4

Genes (62): ORGLA11G0051300, ORGLA09G0048100, ORGLA05G0128600, ORGLA06G0290900, ndhG, ndhI, ndhA, ORGLA06G0259200, ORGLA06G0259400, ORGLA06G0261800, ndhB, ndhC, ndhK, ndhD, ORGLA02G0356200, ORGLA03G0395500, ORGLA12G0034000, ORGLA12G0040100, ORGLA11G0131300, ORGLA11G0034700, ORGLA10G0146900, ORGLA10G0149700, ORGLA03G0328600, ORGLA09G0163600, ORGLA10G0002100, ORGLA09G0112600, ORGLA09G0118800, ORGLA03G0276500, ORGLA03G0272600, ORGLA09G0023800, ORGLA08G0173700, ORGLA03G0201000, ORGLA08G0187200, ORGLA08G0189400, ORGLA08G0136600, ORGLA08G0020200, ORGLA07G0184800, ORGLA07G0186400, ORGLA07G0188200, ORGLA03G0065000, ORGLA07G0152800, ORGLA07G0155700, ORGLA07G0094700, ORGLA03G0021600, ORGLA02G0325100, ORGLA06G0250100, ORGLA06G0208500, ORGLA02G0165000, ORGLA02G0128900, ORGLA06G0068400, ORGLA01G0380500, ORGLA01G0380700, ORGLA01G0298900, ORGLA05G0194100, ORGLA05G0179000, ORGLA01G0239400, ORGLA01G0244700, ORGLA12G0189500, ORGLA05G0102100, ORGLA11G0197100, ORGLA08G0202800, ORGLA08G0208600

Identifier: PWY-5083
Pathway class: NAD Metabolism
Linked pathways: NAD+ -> NAD de novo biosynthesis I (from aspartate)
Evidence in the reference record: computational

Summary (from the reference record of this pathway):
General Background The pyridine nucleotides coenzymes NAD and NADP are omnipresent in all living organisms and are involved in a vast amount of reactions with an enormous variety of corresponding enzymes (>17% of all classified enzymes). The majority of these enzymes exhibit absolute stereospecificity, and use the coenzymes as acceptors for a hydride ion (H-) or an equivalent thereof originating from the reaction substrate. In most cases there is a specific interaction between the enzyme and the coenzyme, causing a change in the coenzyme stereochemistry. Based on this fact the pyridine nucleotide coenzymes are sometimes referred to as "cosubstrates" [PMID 3157549]. The dynamics and regulative aspects of both phosphorylation and desphosphorylation of NAD and NADH are not well understood. Whereas the importance of e.g. NAD(H) and NADP(H) is obvious through their close involvement in energy metabolism and reductive biosynthesis, their interconversion and the role of some of the participating enzymes requires further research. About This Pathway NAD kinases are found in all organisms indicating a crucial role for this enzyme. The enzymes have been discussed in the context of maintaining a physiological balance of reactive oxygen species (ROS) generated in mitochondria [PMID 15247403], where significant changes in the NADP+/NAD+ ratio arte observed upon oxidative stress [PMID 11337409]. On the other side a novel NADH kinase has been identified in Arabidopsis which is not associated with mitochondria and related metabolic processes. This NADH kinase has been discussed in connection with an increased metabolic flexibility of nicotinamide metabolism by uncoupling NADP+ synthesis from the redox status of the corresponding pool. However, further research is required to precisely describe its physiological role in the cell [PMID 15347288]. The interconversion of NAD+ to NAD(H) can be performed by two enzymes that are included in this pathway, the NAD(P) transhydrogenase (E.C. 1.6.1.1) where another pyridine nucleotide redox carrier is the acceptor of the hydride ion [PMID 10548498], and the NADH-ubiquinone oxidoreductase (E.C. 1.6.5.3), (also referred to as complex I), which couples oxidation of NAD(H) to the reduction of ubiquinone (and vice versa) [PMID 12837548]. The hydrolysis of NADP and NADPH in plants is carried out by corresponding phosphatases in dependence on the plant developmental stages and metabolic requirements. The NADP phosphatase activity correlates with the dormancy state of Avena sativa caryopses being involved in the maintenance of steady ratios of NADP and NADPH during seed imbibition, in spite of likewise increased NAD kinase activities [PMID 10944152]. While all of the processes and reactions mentioned so far are universal, the last two enzymes in this pathway have been described only in certain eukaryotic organisms. NADH kinase has been described only in green plants and several yeast species [PMID 15347288, 642063, 642066], and NADPH phosphatase was described only in Zea mays [PMID 16658848].
